Chlamydomonas reinhardtii: enzymatic reactions outside pathways, EC 1.14

Source: ChlamyCyc

Reactions:
- zeaxanthin + 4 reduced ferredoxin [iron-sulfur] cluster + 4 H+ + 2 oxygen => violaxanthin + 4 oxidized ferredoxin [iron-sulfur] cluster + 2 H2O (EC 1.14.15.21; RXN-13193)
   enzyme: Zeaxanthin epoxidase, encoded by Cre02.g082550, Cre17.g724650, Cre14.g613501; evidence: computational
- an ω-(methylsulfanyl)-alkyl-glucosinolate + oxygen + NADPH + H+ => an ω-(methylsulfinyl)alkyl-glucosinolate + H2O + NADP+ (EC 1.14.13.237; RXN-18213)
   enzyme: ω-(methylthio)alkylglucosinolate S-oxygenase, encoded by Cre09.g397700, Cre09.g397450, Cre09.g397803, Cre09.g398051, Cre09.g397550; evidence: computational
- dimethylamine + oxygen + NADPH + H+ => methylamine + formaldehyde + H2O + NADP+ (EC 1.14.13.238; RXN-12901)
   enzyme: dimethylamine monooxygenase, encoded by Cre12.g537900; evidence: computational
- ectoine + 2-oxoglutarate + oxygen => 5-hydroxyectoine + succinate + CO2 (EC 1.14.11.55; RXN-18394)
   enzyme: Ectoine hydroxylase, encoded by Cre07.g320900; evidence: computational
- protoheme + 3 oxygen + 3 reduced [NADPH-hemoprotein reductase] + 2 H+ => (Z,Z)-biliverdin-IX α + Fe2+ + carbon monoxide + 3 oxidized [NADPH-hemoprotein reductase] + 3 H2O (EC 1.14.14.18; HEME-OXYGENASE-DECYCLIZING-RXN)
   enzyme: heme oxygenase, encoded by Cre10.g423500, Cre07.g312300; evidence: computational
- cyclooctat-9-en-5,7-diol + oxygen + a reduced unknown electron carrier => cyclooctatin + H2O + an oxidized unknown electron carrier (EC 1.14.99.62; RXN-15430)
   enzyme: CotB4, encoded by Cre01.g038500; evidence: computational
- β-carotene + 2 NADH + 2 H+ + 2 oxygen => (2S,2'S)-dihydroxy-all-trans-β-carotene + 2 NAD+ + 2 H2O (EC 1.14.15; RXN-14019)
   enzyme: β-carotene 2,2'-β-hydroxylase, encoded by Cre06.g261200; evidence: computational
- cholesterol + 6 reduced ferredoxin [iron-sulfur] cluster + 5 H+ + 3 oxygen => (25S)-3β-hydroxycholest-5-en-26-oate + 6 oxidized ferredoxin [iron-sulfur] cluster + 4 H2O (EC 1.14.15.29; RXN-12701)
   enzyme: cholesterol C26-monooxygenase, encoded by Cre12.g487900; evidence: computational
- 6-methylpretetramide + NADPH + oxygen + H+ => 4-hydroxy-6-methylpretetramide + NADP+ + H2O (EC 1.14.13.232; RXN-17981)
   enzyme: 6-methylpretetramide 4-monooxygenase, encoded by Cre02.g096250; evidence: computational
- 30-hydroxy-β-amyrin + oxygen + a reduced [NADPH-hemoprotein reductase] => 11α,30-dihydroxy-β-amyrin + H2O + an oxidized [NADPH-hemoprotein reductase] (EC 1.14.14; RXN-12683)
   enzyme: 30-hydroxy-β-amyrin 11-hydroxylase, encoded by Cre11.g467627, Cre10.g427500; evidence: computational
- chlorophyllide a + 2 oxygen + 2 NADPH + 2 H+ => chlorophyllide b + 3 H2O + 2 NADP+ (EC 1.14.13.122; RXN-13398)
   enzyme: Chlorophyllide a oxygenase, encoded by Cre01.g043350, Cre24.g755597; evidence: computational
   enzyme: Chlorophyllide a oxygenase, encoded by Cre01.g043350; located in plastid inner membrane, chloroplast thylakoid membrane; evidence: computational
- a [hypoxia inducible factor (HIF) α subunit]-L-proline + 2-oxoglutarate + oxygen => a [hypoxia inducible factor (HIF) α subunit]-trans 4-hyroxy-L-proline + succinate + CO2 (EC 1.14.11.29; RXN-11320)
   enzyme: hypoxia-inducible factor-proline dioxygenase, encoded by Cre13.g576800, Cre12.g504100, Cre03.g178400, Cre17.g729550; evidence: computational
- toluene + 2 reduced ferredoxin [iron-sulfur] cluster + oxygen + 2 H+ => benzyl alcohol + 2 oxidized ferredoxin [iron-sulfur] cluster + H2O (EC 1.14.15.26; TOLUENE-SIDE-CHAIN-MONOOXYGENASE-RXN)
   enzyme: toluene methyl-monooxygenase, encoded by Cre07.g334800; evidence: computational
- amylopectin + oxygen + a reduced unknown electron carrier <=> [(1→4)-β-D-glucosyl]n-1-(1→4)-D-glucono-1,5-lactone + amylopectin + an oxidized unknown electron carrier + H2O (EC 1.14.99.55; RXN-18085)
   enzyme: starch lytic monooxygenase, encoded by Cre09.g415600; evidence: computational
- cholesterol + a reduced unknown electron carrier + oxygen => 25-hydroxycholesterol + an oxidized unknown electron carrier + H2O (EC 1.14.99.38; 1.14.99.38-RXN)
   enzyme: cholesterol 25-hydroxylase, encoded by Cre06.g261200, Cre16.g659200; evidence: computational
- a 14α-methylsteroid + 3 oxygen + 3 reduced [NADPH-hemoprotein reductase] => a Δ14steroid + formate + 4 H2O + 3 oxidized [NADPH-hemoprotein reductase] + H+ (EC 1.14.14.154; RXN-13961)
   enzyme: Sterol 14-alpha-demethylase, encoded by Cre02.g092350; evidence: computational
- H+ + oxygen + NADH + benzene => NAD+ + (1R,2S)-cyclohexa-3,5-diene-1,2-diol (EC 1.14.12.3; BENZENE-12-DIOXYGENASE-RXN)
   enzyme: benzene 1,2-dioxygenase, encoded by Cre03.g182550; evidence: computational
- 1-oleoyl-2-palmitoyl-phosphatidylglycerol + oxygen + 2 reduced ferredoxin [iron-sulfur] cluster + 2 H+ => 1-linoleoyl-2-palmitoyl-phosphatidylglycerol + 2 H2O + 2 oxidized ferredoxin [iron-sulfur] cluster (EC 1.14.19.23; RXN-8316)
   enzyme: 1-18:1-2-16:0-phosphatidylglycerol desaturase, encoded by Cre06.g288650, Cre13.g590500; evidence: computational
   enzyme: 1-18:1-2-16:0-phosphatidylglycerol desaturase, encoded by FAD6B (CHLREDRAFT_174831); evidence: curator inference, PMID 19409111
   enzyme: 1-18:1-2-16:0-phosphatidylglycerol desaturase, encoded by DES6 (CHLREDRAFT_56668); evidence: curator inference, experimental, PMID 19409111, 18545969
- an oxosteroid + oxygen + NADPH + H+ => a steryl-ester + NADP+ + H2O (EC 1.14.13.54; 1.14.13.54-RXN)
   enzyme: Ketosteroid monooxygenase, encoded by Cre09.g398050; evidence: computational
- 11-oxo-β-amyrin + 3 reduced [NADPH-hemoprotein reductase] + 3 oxygen => glycyrrhetinate + 3 oxidized [NADPH-hemoprotein reductase] + 4 H2O + H+ (EC 1.14.14.115; RXN-13506)
   enzyme: 11-oxo-β-amyrin 30-oxidase, encoded by Cre07.g356250; evidence: computational
- β-carotene + 4 reduced ferredoxin [iron-sulfur] cluster + 4 H+ + 2 oxygen => zeaxanthin + 4 oxidized ferredoxin [iron-sulfur] cluster + 2 H2O (EC 1.14.15.24; RXN1F-152)
   enzyme: Beta-carotene 3-hydroxylase, encoded by Cre04.g215050; evidence: computational
- linoleoyl-CoA + oxygen + 2 ferrocytochrome b5 + 2 H+ => γ-linolenoyl-CoA + 2 H2O + 2 ferricytochrome b5 (EC 1.14.19.3; 1.14.19.3-RXN)
   enzyme: linoleoyl-CoA 6-desaturase, encoded by DES6 (CHLREDRAFT_56668), FAD6B (CHLREDRAFT_174831); evidence: curator inference, PMID 19409111
- 6-(methylsulfanyl)hexyl-glucosinolate + oxygen + NADPH + H+ => 6-methylsulfinylhexyl-glucosinolate + H2O + NADP+ (EC 1.14.13.237; RXNQT-4336)
   enzyme: 6-(methylthio)hexylglucosinolate S-oxygenase, encoded by Cre09.g397700, Cre09.g397450, Cre09.g397803, Cre09.g398051, Cre09.g397550; evidence: computational
   enzyme: 6-(methylthio)hexylglucosinolate S-oxygenase, encoded by Cre09.g397450; evidence: author statement, computational, PMID 16452484, 20190198
- androst-4-ene-3,17-dione + NADPH + H+ + oxygen => testololactone + NADP+ + H2O (EC 1.14.99.12, 1.14.13.54; RXN-12713)
   enzyme: Androst-4-ene-3,17-dione monooxygenase, encoded by Cre09.g398050; evidence: computational
- gibberellin A12 + a reduced [NADPH-hemoprotein reductase] + oxygen => gibberellin A53 + an oxidized [NADPH-hemoprotein reductase] + H2O (EC 1.14.14; RXN1F-143)
   enzyme: gibberellin C13 oxidase, encoded by Cre11.g467786; evidence: computational
- 4-(methylsulfanyl)butyl-glucosinolate + oxygen + NADPH + H+ => glucoraphanin + H2O + NADP+ (EC 1.14.13.237; RXNQT-4334)
   enzyme: 4-(methylthio)butylglucosinolate S-oxygenase, encoded by Cre09.g397700, Cre09.g397803, Cre09.g398051, Cre09.g397550, Cre09.g397450; evidence: computational
- calcidiol + 2 reduced  adrenodoxin + 2 H+ + oxygen => secalciferol + 2 oxidized adrenodoxin + H2O (EC 1.14.15.16; RXN-12069)
   enzyme: 1,25-dihydroxyvitamin D(3) 24-hydroxylase, encoded by Cre10.g426950; evidence: computational
- glucoiberverin + oxygen + NADPH + H+ => glucoiberin + NADP+ + H2O (EC 1.14.13.237; RXN-2221)
   enzyme: Aliphatic glucosinolate S-oxygenase, encoded by Cre09.g397450, Cre09.g397550, Cre09.g397700, Cre09.g397803, Cre09.g398051; evidence: computational
- progesterone + NADPH + H+ + oxygen => testosterone acetate + NADP+ + H2O (EC 1.14.13.54; RXN-7817)
   enzyme: Ketosteroid monooxygenase, encoded by Cre09.g398050; evidence: computational
- zeaxanthin + 2 NADH + 2 H+ + 2 oxygen => nostoxanthin + 2 NAD+ + 2 H2O (EC 1.14.13; RXN-14018)
   enzyme: zeaxanthin 2,2'-β-hydroxylase, encoded by Cre06.g261200; evidence: computational
- canthaxanthin + 4 reduced ferredoxin [iron-sulfur] cluster + 2 oxygen + 4 H+ => (3S,3'S)-astaxanthin + 4 oxidized ferredoxin [iron-sulfur] cluster + 2 H2O (EC 1.14.15.24; RXN-19151)
   enzyme: Beta-carotene 3-hydroxylase, encoded by Cre04.g215050; evidence: computational
- N,N-dimethylaniline + oxygen + NADPH + H+ => N,N-dimethylaniline-N-oxide + H2O + NADP+ (EC 1.14.13.8; 1.14.13.8-RXN)
   enzyme: dimethylaniline monooxygenase, encoded by Cre03.g148900, Cre16.g652750, Cre06.g298550, Cre17.g723050, Cre13.g603176, Cre03.g168900, Cre03.g167150, Cre17.g723000, Cre06.g296550, Cre17.g731700, Cre06.g296050, Cre17.g743797; evidence: computational
- 5a,11a-dehydrotetracycline + oxygen + NADPH + H+ => 5a,11a-dehydrooxytetracycline + H2O + NADP+ (EC 1.14.13.234; RXN-17976)
   enzyme: 12-dehydrotetracycline 5-monooxygenase, encoded by Cre13.g565850; evidence: computational
- α-carotene + oxygen + a reduced [NADPH-hemoprotein reductase] => α-cryptoxanthin + an oxidized [NADPH-hemoprotein reductase] + H2O (EC 1.14.14.158; RXN-12226)
   enzyme: α carotene ε-monooxygenase, encoded by Cre16.g678437, Cre01.g027550, Cre08.g373100, Cre02.g142266; evidence: computational
- androsta-1,4-diene-3,17-dione + oxygen + 2 reduced ferredoxin [iron-sulfur] cluster + 2 H+ => 9α-hydroxyandrosta-1,4-diene-3,17-dione + 2 oxidized ferredoxin [iron-sulfur] cluster + H2O (EC 1.14.15.30; RXN-12691)
   enzyme: 3-ketosteroid 9α-hydroxylase, encoded by Cre06.g306350, Cre01.g000350; evidence: computational
- 1-oleoyl-2-(3E)-hexadecenoyl-phosphatidylglycerol + oxygen + 2 reduced ferredoxin [iron-sulfur] cluster + 2 H+ => 1-linoleoyl-2-(3E)-hexadecenoyl-phosphatidylglycerol + 2 H2O + 2 oxidized ferredoxin [iron-sulfur] cluster (EC 1.14.19.23; RXN-1726)
   enzyme: 1-18:1-2-trans-16:1-phosphatidylglycerol desaturase, encoded by FAD6B (CHLREDRAFT_174831); evidence: curator inference, PMID 19409111
   enzyme: 1-18:1-2-trans-16:1-phosphatidylglycerol desaturase, encoded by Cre06.g288650, Cre13.g590500; evidence: computational
   enzyme: 1-18:1-2-trans-16:1-phosphatidylglycerol desaturase, encoded by DES6 (CHLREDRAFT_56668); evidence: curator inference, experimental, PMID 19409111, 18545969
- 2 nitric oxide + 2 oxygen + NAD(P)H => 2 nitrate + NAD(P)+ + H+ (EC 1.14.12.17; R621-RXN)
   enzyme: nitric oxide dioxygenase, encoded by Cre03.g155350; evidence: computational
- a long-chain fatty acid + oxygen + a reduced [NADPH-hemoprotein reductase] => an ω-hydroxy long-chain fatty acid + an oxidized [NADPH-hemoprotein reductase] + H2O (EC 1.14.14.80; RXN-16394)
   enzyme: fatty acid (ω-1)-hydroxylase, encoded by Cre01.g054250; evidence: computational
- 17-α-hydroxyprogesterone + NADPH + oxygen => androst-4-ene-3,17-dione + acetate + NADP+ + H2O (EC 1.14.13.54; RXN-7819)
   enzyme: Ketosteroid monooxygenase, encoded by Cre09.g398050; evidence: computational
- an N1-methyladenine in mRNA + 2-oxoglutarate + oxygen <=> an adenine in mRNA + formaldehyde + succinate + CO2 (EC 1.14.11.54; RXN-17810)
   enzyme: mRNA N(1)-methyladenine demethylase, encoded by Cre03.g146087; evidence: computational
- thymine + 2-oxoglutarate + oxygen => 5-hydroxymethyluracil + succinate + CO2 (EC 1.14.11.6; THYMINE-DIOXYGENASE-RXN)
   enzyme: Thymine dioxygenase, encoded by Cre02.g104100; evidence: computational
- an organic molecule + a reduced [NADPH-hemoprotein reductase] + oxygen => an alcohol + an oxidized [NADPH-hemoprotein reductase] + H2O (EC 1.14.14.1; UNSPECIFIC-MONOOXYGENASE-RXN)
   enzyme: unspecific monooxygenase, encoded by Cre07.g340850, Cre01.g054250, Cre01.g006100, Cre08.g384000, Cre09.g399402, Cre09.g396994, Cre07.g354450, Cre09.g397216, Cre16.g659200, Cre09.g397105, Cre03.g161250, Cre02.g144250, Cre09.g397734, Cre05.g234100, Cre01.g003850, Cre07.g354400, Cre07.g354350; evidence: computational
- calcitriol + 2 reduced  adrenodoxin + oxygen + 2 H+ => calcitetrol + 2 oxidized adrenodoxin + H2O (EC 1.14.15.16; RXN-9830)
   enzyme: 1,25-dihydroxyvitamin D(3) 24-hydroxylase, encoded by Cre10.g426950; evidence: computational
- protoheme + 3 oxygen + 6 reduced ferredoxin [iron-sulfur] cluster + 8 H+ => (Z,Z)-biliverdin-IX α + Fe2+ + carbon monoxide + 6 oxidized ferredoxin [iron-sulfur] cluster + 3 H2O (EC 1.14.15.20; RXN-17523)
   enzyme: heme oxygenase, encoded by Cre11.g467753; evidence: computational
- cholesterol + a reduced [NADPH-hemoprotein reductase] + oxygen => (24S)-24-hydroxycholesterol + an oxidized [NADPH-hemoprotein reductase] + H2O (EC 1.14.14.25; 1.14.13.98-RXN)
   enzyme: Cholesterol 24-hydroxylase, encoded by Cre03.g166900; evidence: computational
- gibberellin A24 + oxygen + 2-oxoglutarate => H+ + gibberellin A9 + 2 CO2 + succinate (EC 1.14.11; RXN1F-164)
   enzyme: (gibberellin-24), 2-oxoglutarate:oxygen oxidoreductase, encoded by Cre12.g551850, Cre11.g468550; evidence: computational
- L-kynurenine + oxygen + NADPH + H+ => 3-hydroxy-L-kynurenine + H2O + NADP+ (EC 1.14.13.9; KYNURENINE-3-MONOOXYGENASE-RXN)
   enzyme: kynurenine 3-monooxygenase, encoded by Cre02.g095141, Cre12.g543052, Cre03.g153900, Cre01.g026900, Cre11.g468350; evidence: computational
- a [procollagen]-L-proline + 2-oxoglutarate + oxygen => a [procollagen]-trans-3-hydroxy-L-proline + succinate + CO2 (EC 1.14.11.7; PROCOLLAGEN-PROLINE-3-DIOXYGENASE-RXN)
   enzyme: prolyl 3-hydroxylase, encoded by Cre12.g486551; evidence: computational
- 6-deoxotyphasterol + oxygen + a reduced [NADPH-hemoprotein reductase] => 6-deoxocastasterone + H2O + an oxidized [NADPH-hemoprotein reductase] (EC 1.14.14; RXN-777)
   enzyme: 6-deoxotyphasterol C-23 hydroxylase, encoded by Cre10.g427350, Cre10.g426600; evidence: computational
- 5-(methylsulfanyl)pentyl-glucosinolate + oxygen + NADPH + H+ => 5-(methylsulfinyl)pentyl-glucosinolate + H2O + NADP+ (EC 1.14.13.237; RXNQT-4335)
   enzyme: 5-(methylthio)pentylglucosinolate S-oxygenase, encoded by Cre09.g397700, Cre09.g397450, Cre09.g397803, Cre09.g398051, Cre09.g397550; evidence: computational
- episterol + oxygen + 2 ferrocytochrome b5 + 2 H+ => ergosta-5,7,24(28)-trien-3β-ol + 2 H2O + 2 ferricytochrome b5 (EC 1.14.19.20; RXN3O-218)
   enzyme: epi-sterol-desaturase, encoded by ERG3; evidence: experimental, PMID 20084111
   enzyme: epi-sterol-desaturase, encoded by Cre16.g663950; evidence: computational
- ferroheme o + 2 oxygen + 2 reduced unknown electron carrier => ferroheme a + 3 H2O + 2 oxidized unknown electron carrier (EC 1.14.18.M3; RXN-18399)
   enzyme: heme a synthase, encoded by Cre02.g082700; evidence: computational
- magnesium-protoporphyrin IX 13-monomethyl ester + 3 NADPH + 2 H+ + 3 oxygen => 3,8-divinyl protochlorophyllide a + 3 NADP+ + 5 H2O (EC 1.14.13.81; RXN-13191)
   enzyme: magnesium-protoporphyrin IX monomethyl ester [oxidative] cyclase, encoded by Cre07.g346050, Cre12.g490500, Cre12.g510050; evidence: computational
- an N6-methyladenine in mRNA + 2-oxoglutarate + oxygen <=> an adenine in mRNA + formaldehyde + succinate + CO2 (EC 1.14.11.53; RXN-17811)
   enzyme: mRNA N(6)-methyladenine demethylase, encoded by Cre16.g650900; evidence: computational
- zeaxanthin + 2 oxygen => 2 3-hydroxy-β-ionone + 4,9-dimethyldodeca-2,4,6,8,10-pentaene-1,12-dial (EC 1.14.99; RXN-7885)
   enzyme: zeaxanthin dioxygenase, encoded by Cre08.g365825, Cre03.g149650; evidence: computational
- a [procollagen]-L-proline + 2-oxoglutarate + oxygen => a [procollagen] trans 4-hyroxy-L-proline + succinate + CO2 (EC 1.14.11.2; 1.14.11.2-RXN)
   enzyme: prolyl 4-hydroxylase, encoded by Cre06.g282450, Cre01.g014650, Cre03.g183150, Cre03.g179500, Cre10.g443050, Cre02.g100050, Cre02.g084400, Cre10.g428500, Cre08.g369300, Cre08.g379950, Cre07.g323950, Cre02.g081600, Cre02.g084450, Cre14.g619900, Cre14.g626200, Cre03.g160200, Cre16.g686002, Cre04.g217931, Cre11.g481200, Cre10.g459900, Cre05.g245350, Cre05.g244700, Cre10.g424900; evidence: computational
- a [glycerolipid]-adrenate + oxygen + 2 ferrocytochrome b5 + 2 H+ => a [glycerolipid]-(4Z,7Z,10Z,13Z,16Z)-docosapentaenoate + 2 ferricytochrome b5 + 2 H2O (EC 1.14.19.31; RXN-16111)
   enzyme: adrenoyl-lipid 4-desaturase, encoded by Cre16.g665250, Cre01.g037700; evidence: computational
- dopamine + oxygen + 2 L-ascorbate + 2 H+ => (R)-noradrenaline + 2 monodehydroascorbate radical + H2O (EC 1.14.17.1; DOPAMINE-BETA-MONOOXYGENASE-RXN)
   enzyme: dopamine β-monooxygenase, encoded by Cre06.g278103, Cre12.g557078, Cre03.g201300, Cre10.g465700; evidence: computational
- cis-4-hydroxy-D-proline + oxygen + a reduced unknown electron carrier => 1-pyrroline-4-hydroxy-2-carboxylate + 2 H2O + an oxidized unknown electron carrier + H+ (EC 1.14.19; RXN-8003)
   enzyme: D-hydroxyproline dehydrogenase, encoded by Cre07.g346800, Cre16.g690767; evidence: computational
- (2R,6Z)-2-hydroxy-6-(hydroxymethylidene)-2,5-dimethylcyclohex-4-ene-1,3-dione + oxygen + 2-oxoglutarate => stipitaldehyde + succinate + CO2 + H2O (EC 1.14.20; RXN-16827)
   enzyme: stipitaldehyde synthase, encoded by Cre09.g403550; evidence: computational
- cholest-4-en-3-one + 6 reduced ferredoxin [iron-sulfur] cluster + 5 H+ + 3 oxygen => (25S)-3-oxocholest-4-en-26-oate + 6 oxidized ferredoxin [iron-sulfur] cluster + 4 H2O (EC 1.14.15.29; RXN-17644)
   enzyme: cholest-4-en-3-one 26-monooxygenase, encoded by Cre12.g487900; evidence: computational
- a [protein] C-terminal glycine + oxygen + 2 L-ascorbate + 2 H+ => a [protein] C-terminal (2S)-2-hydroxyglycine + 2 monodehydroascorbate radical + H2O (EC 1.14.17.3; PEPTIDYLGLYCINE-MONOOXYGENASE-RXN)
   enzyme: Peptidylglycine monooxygenase, encoded by Cre03.g152850; evidence: computational
- (4Z,7Z,10Z,13Z,16Z,19Z)-docosahexaenoate + a reduced [NADPH-hemoprotein reductase] + oxygen => 22-hydroxydocosahexaenoate + an oxidized [NADPH-hemoprotein reductase] + H2O (EC 1.14.14.79; RXN-15675)
   enzyme: Docosahexaenoic acid omega-hydroxylase, encoded by Cre04.g220387; evidence: computational
- pheophorbide a + oxygen + 2 reduced ferredoxin [iron-sulfur] cluster + 2 H+ => red chlorophyll catabolite + 2 oxidized ferredoxin [iron-sulfur] cluster (EC 1.14.15.17; RXN-7740)
   enzyme: Pheophorbide a oxygenase, encoded by Cre06.g305650, Cre10.g450550, Cre03.g173450, Cre17.g724600, Cre17.g724700, Cre11.g476500, Cre13.g583050, Cre06.g278245; evidence: computational
- 6-hydroxynicotinate + NADH + 2 H+ + oxygen => 2,5-dihydroxypyridine + NAD+ + CO2 + H2O (EC 1.14.13.114; RXN-7573)
   enzyme: 6-hydroxynicotinate 3-monooxygenase, encoded by Cre02.g083500, Cre02.g095650, Cre09.g395806, Cre12.g503750, Cre02.g083550; evidence: computational
- cholesterol + oxygen + NAD(P)H + H+ => 7-dehydrocholesterol + NAD(P)+ + 2 H2O (EC 1.14.19.21; RXN-16379)
   enzyme: cholesterol 7,8-dehydrogenase, encoded by Cre04.g219450; evidence: computational
- FR-900098 + 2-oxoglutarate + oxygen => FR-33289 + succinate + CO2 (EC 1.14.11; RXN-15082)
   enzyme: FR-33289 synthase, encoded by Cre13.g569400, Cre13.g569500, Cre09.g401750; evidence: computational
- 2-octaprenylphenol + oxygen + NADPH + H+ => 3-(all-trans-octaprenyl)benzene-1,2-diol + H2O + NADP+ (EC 1.14.13.240; 2-OCTAPRENYLPHENOL-HYDROX-RXN)
   enzyme: 2-octaprenylphenol hydroxylase, encoded by Cre02.g112850; evidence: computational
- (24S)-24-hydroxycholesterol + a reduced [NADPH-hemoprotein reductase] + oxygen => (24S)-cholest-5-ene-3β,7α,24-triol + an oxidized [NADPH-hemoprotein reductase] + H2O (EC 1.14.14.26; 1.14.13.99-RXN)
   enzyme: 24-hydroxycholesterol 7α-hydroxylase, encoded by Cre07.g357157; evidence: computational
- ergosta-5,7,24(28)-trien-3β-ol + oxygen + a reduced [NADPH-hemoprotein reductase] => ergosta-5,7,22,24(28)-tetraen-3β-ol + 2 H2O + an oxidized [NADPH-hemoprotein reductase] (EC 1.14.19.41; RXN3O-227)
   enzyme: C-22 sterol desaturase, encoded by Cre11.g467527; evidence: computational
- phytanoyl-CoA + 2-oxoglutarate + oxygen => 2-hydroxyphytanoyl-CoA + succinate + CO2 (EC 1.14.11.18; 1.14.11.18-RXN)
   enzyme: Phytanoyl-CoA dioxygenase, encoded by Cre01.g009325, Cre16.g673281; evidence: computational
- a [protein]-L-aspartate + oxygen + 2-oxoglutarate => CO2 + succinate + a [protein]-3-hydroxy-L-aspartate (EC 1.14.11.16; PEPTIDE-ASPARTATE-BETA-DIOXYGENASE-RXN)
   enzyme: Peptide-aspartate beta-dioxygenase, encoded by Cre09.g407110; evidence: computational
- gibberellin A1 + 2-oxoglutarate + oxygen => gibberellin A8 + succinate + CO2 (EC 1.14.11.13; RXN-115)
   enzyme: gibberellin 2-oxidase, encoded by Cre17.g716451; evidence: computational
- 7-(methylsulfanyl)heptyl-glucosinolate + oxygen + NADPH + H+ => 7-(methylsulfinyl)heptyl-glucosinolate + H2O + NADP+ (EC 1.14.13.237; RXNQT-4337)
   enzyme: 7-(methylthio)heptylglucosinolate S-oxygenase, encoded by Cre09.g397700, Cre09.g397450, Cre09.g397803, Cre09.g398051, Cre09.g397550; evidence: computational
- aurachin C + oxygen + NAD(P)H + H+ => 4-hydroxy-2-methyl-3-oxo-4-farnesyl-3,4-dihydroquinoline-1-oxide + NAD(P)+ + H2O (EC 1.14.13.222; RXN-17335)
   enzyme: aurachin C monooxygenase/isomerase, encoded by Cre16.g652050, Cre12.g531250, Cre02.g095750, Cre12.g493700; evidence: computational
- 8-(methylsulfanyl)octyl-glucosinolate + oxygen + NADPH + H+ => 8-(methylsulfinyl)octyl-glucosinolate + H2O + NADP+ (EC 1.14.13.237; RXNQT-4338)
   enzyme: 8-(methylthio)octylglucosinolate S-oxygenase, encoded by Cre09.g397700, Cre09.g397450, Cre09.g397803, Cre09.g398051, Cre09.g397550; evidence: computational
- abieta-7,13-dien-18-ol + 2 reduced [NADPH-hemoprotein reductase] + 2 oxygen => abieta-7,13-diene-18-oate + 2 oxidized [NADPH-hemoprotein reductase] + 3 H2O + H+ (EC 1.14.14.145; RXN-12799)
   enzyme: abietadienol hydroxylase, encoded by Cre10.g426700; evidence: computational
- phenylacetyl-CoA + oxygen + NADPH + H+ => 2-(1,2-epoxy-1,2-dihydrophenyl)acetyl-CoA + NADP+ + H2O (EC 1.14.13.149; RXN0-2042)
   enzyme: phenylacetyl-CoA 1,2-epoxidase, encoded by Cre14.g626700, Cre16.g658400, Cre03.g183850, Cre17.g700950; evidence: computational
- a [glycerolipid]-(8Z,11Z,14Z,17Z)-icosatetraenoate + oxygen + 2 ferrocytochrome b5 + 2 H+ => a [glycerolipid]-(5Z,8Z,11Z,14Z,17Z)-icosapentaenoate + 2 H2O + 2 ferricytochrome b5 (EC 1.14.19.30; RXN-8350)
   enzyme: icosatetraenoyl-lipid 5-desaturase, encoded by Cre10.g453600; evidence: curator inference, PMID 19409111
- 11α,30-dihydroxy-β-amyrin + a reduced [NADPH-hemoprotein reductase] + oxygen => 30-hydroxy-11-oxo-β-amyrin + an oxidized [NADPH-hemoprotein reductase] + 2 H2O (EC 1.14.19; RXN-13491)
   enzyme: 11α-30-dihydroxy β-amyrin dehydrogenase, encoded by Cre07.g356250; evidence: computational
- a (2R,3R)-dihydroflavonol + 2-oxoglutarate + oxygen <=> a flavonol + succinate + CO2 + H2O (EC 1.14.20.6; RXN-17679)
   enzyme: Flavonol synthase, encoded by Cre13.g586400; evidence: computational
- β-amyrin + 2 oxygen + 2 reduced [NADPH-hemoprotein reductase] => 11-oxo-β-amyrin + 3 H2O + 2 oxidized [NADPH-hemoprotein reductase] (EC 1.14.14.152; RXN-12680)
   enzyme: β-amyrin 11-oxidase, encoded by Cre11.g467627, Cre10.g427500; evidence: computational
- tetracenomycin A2 + 2 oxygen + 2 NADPH + 2 H+ => tetracenomycin C + H2O + 2 NADP+ (EC 1.14.13.200; RXN-15434)
   enzyme: tetracenomycin A2 C4,C4A,C12A hydroxylase, encoded by Cre14.g630895; evidence: computational
- a [procollagen]-L-lysine + oxygen + 2-oxoglutarate => a [procollagen]-(5R)-5-hydroxy-L-lysine + CO2 + succinate (EC 1.14.11.4; PROCOLLAGEN-LYSINE-5-DIOXYGENASE-RXN)
   enzyme: procollagen-lysine 5-dioxygenase, encoded by Cre07.g316500, Cre09.g400441; evidence: computational
- octane + oxygen + 2 reduced rubredoxin + 2 H+ => 1-octanol + H2O + 2 oxidized rubredoxin (EC 1.14.15.3; ALKANE-1-MONOOXYGENASE-RXN)
   enzyme: alkane hydroxylase, encoded by Cre06.g278109, Cre07.g315150, Cre06.g284600; evidence: computational
- biphenyl + oxygen + NADH + H+ => cis-3-phenylcyclohexa-3,5-diene-1,2-diol + NAD+ (EC 1.14.12.18; 1.14.12.18-RXN)
   enzyme: biphenyl 2,3-dioxygenase, encoded by Cre09.g411200; evidence: computational
- L-histidine + L-cysteine + oxygen => L-alanin-3-yl L-histidin-5-yl S-oxide + H2O (EC 1.14.99.52; RXN-15802)
   enzyme: L-cysteinyl-L-histidinylsulfoxide synthase, encoded by Cre08.g380000, Cre12.g503650; evidence: computational
- a (2S)-flavan-4-one + 2-oxoglutarate + oxygen => a (2R,3R)-dihydroflavonol + succinate + CO2 (EC 1.14.11.9; 1.14.11.9-RXN)
   enzyme: flavanone 3-dioxygenase, encoded by Cre13.g586400; evidence: computational
- an N6-methyladenine in DNA + 2-oxoglutarate + oxygen <=> an adenine in DNA + formaldehyde + succinate + CO2 (EC 1.14.11.51; RXN-17812)
   enzyme: DNA N(6)-methyladenine demethylase, encoded by Cre06.g278198; evidence: computational
